Organism: Thiomicrorhabdus sediminis. Proteins placed by automatic annotation (unreviewed entries).

Member: 3-deoxy-8-phosphooctulonate synthase (EC 2.5.1.55). Genes: kdsA (FE785_05780, A0A4P9K5T1)
  D-arabinose 5-phosphate + phosphoenolpyruvate + H2O = 3-deoxy-alpha-D-manno-2-octulosonate-8-phosphate + phosphate [RHEA:14053]

Pathway: lipopolysaccharide biosynthesis (bacterial outer membrane biogenesis) in Thiomicrorhabdus sediminis.
